# Pinene, camphor and geraniol degradation - Streptomyces decoyicus
KEGG pathway sdw00907
Organism: Streptomyces decoyicus (Prokaryotes > Bacteria > Actinomycetota > Streptomyces)
Derived from the reference map by orthology, which does not show that the pathway is active here.
Class: Metabolism > Metabolism of terpenoids and polyketides

## Reactions
- 3-Hydroxy-3-(4-methylpent-3-en-1-yl)glutaryl-CoA => 7-Methyl-3-oxo-6-octenoyl-CoA. 3-Hydroxy-3-(4-methylpent-3-en-1-yl)glutaryl-CoA <=> 7-Methyl-3-oxo-6-octenoyl-CoA + Acetate (R08090, EC 4.1.3.4). Catalysed by hydroxymethylglutaryl-CoA lyase: K7C20_13295.
- 7-Methyl-3-oxo-6-octenoyl-CoA => 5-Methylhex-4-enoyl-CoA. 7-Methyl-3-oxo-6-octenoyl-CoA + CoA <=> 5-Methylhex-4-enoyl-CoA + Acetyl-CoA (R08091, EC 2.3.1.16). Catalysed by acetyl-CoA acyltransferase: K7C20_28485, K7C20_11085.
- (2E)-5-Methylhexa-2,4-dienoyl-CoA => 3-Hydroxy-5-methylhex-4-enoyl-CoA. (2E)-5-Methylhexa-2,4-dienoyl-CoA + H2O <=> 3-Hydroxy-5-methylhex-4-enoyl-CoA (R08093, EC 4.2.1.17). Catalysed by enoyl-CoA hydratase: K7C20_25740; 3-hydroxyacyl-CoA dehydrogenase / enoyl-CoA hydratase / 3-hydroxybutyryl-CoA epimerase: K7C20_30805.
- 3-Hydroxy-5-methylhex-4-enoyl-CoA => 5-Methyl-3-oxo-4-hexenoyl-CoA. 3-Hydroxy-5-methylhex-4-enoyl-CoA + NAD+ <=> 5-Methyl-3-oxo-4-hexenoyl-CoA + NADH + H+ (R08094, EC 1.1.1.35). Catalysed by 3-hydroxyacyl-CoA dehydrogenase / enoyl-CoA hydratase / 3-hydroxybutyryl-CoA epimerase: K7C20_30805.
- 5-Methyl-3-oxo-4-hexenoyl-CoA => 3-Methylcrotonyl-CoA. 5-Methyl-3-oxo-4-hexenoyl-CoA + CoA <=> 3-Methylcrotonyl-CoA + Acetyl-CoA (R08095, EC 2.3.1.16). Catalysed by acetyl-CoA acyltransferase: K7C20_28485, K7C20_11085.
- cis-2-Methyl-5-isopropylhexa-2,5-dienoyl-CoA => 3-Hydroxy-2,6-dimethyl-5-methylene-heptanoyl-CoA. cis-2-Methyl-5-isopropylhexa-2,5-dienoyl-CoA + H2O <=> 3-Hydroxy-2,6-dimethyl-5-methylene-heptanoyl-CoA (R06411, EC 4.2.1.17). Catalysed by enoyl-CoA hydratase: K7C20_25740; 3-hydroxyacyl-CoA dehydrogenase / enoyl-CoA hydratase / 3-hydroxybutyryl-CoA epimerase: K7C20_30805.
- trans-2-Methyl-5-isopropylhexa-2,5-dienoyl-CoA => 3-Hydroxy-2,6-dimethyl-5-methylene-heptanoyl-CoA. trans-2-Methyl-5-isopropylhexa-2,5-dienoyl-CoA + H2O <=> 3-Hydroxy-2,6-dimethyl-5-methylene-heptanoyl-CoA (R06412, EC 4.2.1.17). Catalysed by enoyl-CoA hydratase: K7C20_25740; 3-hydroxyacyl-CoA dehydrogenase / enoyl-CoA hydratase / 3-hydroxybutyryl-CoA epimerase: K7C20_30805.
